A KEGG organism pathway
Organism: Corynebacterium terpenotabidum (Prokaryotes > Bacteria > Actinomycetota > Corynebacterium)
Derived from the reference map by orthology, which does not show that the pathway is active here.

[Reactions]
Dolichyl phosphate D-mannose + [Protein]-L-serine <=> Dolichyl phosphate + G13027 (R07620, EC 2.4.1.109). Catalysed by dolichyl-phosphate-mannose-protein mannosyltransferase: A606_08245.

The pathway described above: Other types of O-glycan biosynthesis - Corynebacterium terpenotabidum
KEGG pathway cter00514
Class: Metabolism > Glycan biosynthesis and metabolism
